One subsystem of Path2Models BMID000000141317, a genome-scale metabolic model of Cenarchaeum symbiosum (strain A): 3 reactions and 3 genes.
The model assigns no subsystems; reactions are grouped by the KEGG pathway of their KEGG reaction, so a group may be only a fragment of its pathway. Arrows are two-way because the pipeline did not curate directions.

- H2O + L-glutamine zwitterion <-> NH4(+) + L-glutamate in the intracellular. L-Glutamine amidohydrolase (EC 1.4.1.13, 1.4.7.1, 3.5.1.2, 3.5.1.38, 4.3.3.6, 6.3.5.4, 6.3.5.5), encoded by CENSYa_1853 or CENSYa_1872.
- H2O + NAD(+) + L-glutamate <-> H(+) + NADH(2-) + NH4(+) + 2-oxoglutarate in the intracellular. L-glutamate:NAD+ oxidoreductase (deaminating) (EC 1.4.1.2, 1.4.1.3, 1.4.1.4), encoded by CENSYa_0213.
- H2O + NADP(+) + L-glutamate <-> H(+) + NH4(+) + 2-oxoglutarate + NADPH in the intracellular. L-Glutamate:NADP+ oxidoreductase (deaminating) (EC 1.4.1.13, 1.4.1.2, 1.4.1.3, 1.4.1.4), encoded by CENSYa_0213.

Subsystem: D-Glutamine and D-glutamate metabolism